A KEGG organism pathway
Organism: Paraconexibacter sp. AEG42_29 (Prokaryotes > Bacteria > Actinomycetota > Paraconexibacter)
Projected from a reference pathway through KEGG orthologs, so not all of it need apply to this organism.
Only part of this genome's gene assignments is listed here.

## Reactions
* L-Tyrosine => L-Tyrosyl-tRNA(Tyr). ATP + L-Tyrosine + tRNA(Tyr) <=> AMP + Diphosphate + L-Tyrosyl-tRNA(Tyr) (R02918, EC 6.1.1.1). Catalysed by tyrosyl-tRNA synthetase: tyrS (DSM112329_02393).
* L-Alanine => L-Alanyl-tRNA. ATP + L-Alanine + tRNA(Ala) <=> AMP + Diphosphate + L-Alanyl-tRNA (R03038, EC 6.1.1.7). Catalysed by alanyl-tRNA synthetase: alaS (DSM112329_03114).
* L-Arginine => L-Arginyl-tRNA(Arg). ATP + L-Arginine + tRNA(Arg) <=> AMP + Diphosphate + L-Arginyl-tRNA(Arg) (R03646, EC 6.1.1.19). Catalysed by arginyl-tRNA synthetase: argS (DSM112329_03800).
* L-Asparaginyl-tRNA(Asn) => L-Aspartyl-tRNA(Asn). L-Asparaginyl-tRNA(Asn) + L-Glutamate + Orthophosphate + ADP <=> L-Aspartyl-tRNA(Asn) + L-Glutamine + ATP + H2O (R04212, EC 6.3.5.6). Catalysed by aspartyl-tRNA(Asn)/glutamyl-tRNA(Gln) amidotransferase subunit A: cnbH (DSM112329_01186), gatA_1 (DSM112329_02345), gatA_2 (DSM112329_02992); aspartyl-tRNA(Asn)/glutamyl-tRNA(Gln) amidotransferase subunit B: gatB (DSM112329_02346); aspartyl-tRNA(Asn)/glutamyl-tRNA(Gln) amidotransferase subunit C: gatC (DSM112329_02344).
* L-Cysteine => L-Cysteinyl-tRNA(Cys). ATP + L-Cysteine + tRNA(Cys) <=> AMP + Diphosphate + L-Cysteinyl-tRNA(Cys) (R03650, EC 6.1.1.16). Catalysed by cysteinyl-tRNA synthetase: cysS (DSM112329_03944).
* Glutaminyl-tRNA => L-Glutamyl-tRNA(Gln). Glutaminyl-tRNA + L-Glutamate + Orthophosphate + ADP <=> L-Glutamyl-tRNA(Gln) + L-Glutamine + ATP + H2O (R03905, EC 6.3.5.7). Catalysed by aspartyl-tRNA(Asn)/glutamyl-tRNA(Gln) amidotransferase subunit A: cnbH, gatA_1, gatA_2; aspartyl-tRNA(Asn)/glutamyl-tRNA(Gln) amidotransferase subunit B: gatB; aspartyl-tRNA(Asn)/glutamyl-tRNA(Gln) amidotransferase subunit C: gatC.
* Glycine => Glycyl-tRNA(Gly). ATP + Glycine + tRNA(Gly) <=> AMP + Diphosphate + Glycyl-tRNA(Gly) (R03654, EC 6.1.1.14). Catalysed by glycyl-tRNA synthetase: glyQS (DSM112329_04362).
* L-Histidine => L-Histidyl-tRNA(His). ATP + L-Histidine + tRNA(His) <=> AMP + Diphosphate + L-Histidyl-tRNA(His) (R03655, EC 6.1.1.21). Catalysed by histidyl-tRNA synthetase: hisS (DSM112329_03121).
* L-Isoleucine => L-Isoleucyl-tRNA(Ile). ATP + L-Isoleucine + tRNA(Ile) <=> AMP + Diphosphate + L-Isoleucyl-tRNA(Ile) (R03656, EC 6.1.1.5). Catalysed by isoleucyl-tRNA synthetase: ileS (DSM112329_05224).
* L-Leucine => L-Leucyl-tRNA. ATP + L-Leucine + tRNA(Leu) <=> AMP + Diphosphate + L-Leucyl-tRNA (R03657, EC 6.1.1.4). Catalysed by leucyl-tRNA synthetase: leuS (DSM112329_03248).
* L-Lysine => L-Lysyl-tRNA. ATP + L-Lysine + tRNA(Lys) <=> AMP + Diphosphate + L-Lysyl-tRNA (R03658, EC 6.1.1.6). Catalysed by lysyl-tRNA synthetase, class II: DSM112329_05305.
* L-Methionine => L-Methionyl-tRNA. ATP + L-Methionine + tRNA(Met) <=> AMP + Diphosphate + L-Methionyl-tRNA (R03659, EC 6.1.1.10). Catalysed by methionyl-tRNA synthetase: metG (DSM112329_04357).
* L-Methionyl-tRNA + 10-Formyltetrahydrofolate <=> Tetrahydrofolate + N-Formylmethionyl-tRNA (R03940, EC 2.1.2.9). Catalysed by methionyl-tRNA formyltransferase: fmt (DSM112329_02206).
* L-Phenylalanine => L-Phenylalanyl-tRNA(Phe). ATP + L-Phenylalanine + tRNA(Phe) <=> AMP + Diphosphate + L-Phenylalanyl-tRNA(Phe) (R03660, EC 6.1.1.20). Catalysed by phenylalanyl-tRNA synthetase alpha chain: pheS (DSM112329_02313); phenylalanyl-tRNA synthetase beta chain: pheT (DSM112329_02314).
* L-Proline => L-Prolyl-tRNA(Pro). ATP + L-Proline + tRNA(Pro) <=> AMP + Diphosphate + L-Prolyl-tRNA(Pro) (R03661, EC 6.1.1.15). Catalysed by prolyl-tRNA synthetase: proS (DSM112329_02442).
* L-Serine => L-Seryl-tRNA(Ser). ATP + L-Serine + tRNA(Ser) <=> AMP + Diphosphate + L-Seryl-tRNA(Ser) (R03662, EC 6.1.1.11). Catalysed by seryl-tRNA synthetase: serS (DSM112329_00691).
* L-Threonine => L-Threonyl-tRNA(Thr). ATP + L-Threonine + tRNA(Thr) <=> AMP + Diphosphate + L-Threonyl-tRNA(Thr) (R03663, EC 6.1.1.3). Catalysed by threonyl-tRNA synthetase: thrZ (DSM112329_02308).
* L-Tryptophan => L-Tryptophanyl-tRNA(Trp). ATP + L-Tryptophan + tRNA(Trp) <=> AMP + Diphosphate + L-Tryptophanyl-tRNA(Trp) (R03664, EC 6.1.1.2). Catalysed by tryptophanyl-tRNA synthetase: trpS (DSM112329_02186).
* L-Valine => L-Valyl-tRNA(Val). ATP + L-Valine + tRNA(Val) <=> AMP + Diphosphate + L-Valyl-tRNA(Val) (R03665, EC 6.1.1.9). Catalysed by valyl-tRNA synthetase: valS (DSM112329_03286).
* L-Aspartate => L-Aspartyl-tRNA(Asp). tRNA(Asp) + L-Aspartate + ATP <=> L-Aspartyl-tRNA(Asp) + Diphosphate + AMP (R05577, EC 6.1.1.12). Catalysed by aspartyl-tRNA synthetase: aspS (DSM112329_03120).
* L-Glutamate => L-Glutamyl-tRNA(Glu). tRNA(Glu) + L-Glutamate + ATP <=> L-Glutamyl-tRNA(Glu) + Diphosphate + AMP (R05578, EC 6.1.1.17). Catalysed by glutamyl-tRNA synthetase: gltX1_1 (DSM112329_02326), gltX1_2 (DSM112329_03095).
* L-Serine => L-Seryl-tRNA(Sec). ATP + L-Serine + tRNA(Sec) <=> AMP + Diphosphate + L-Seryl-tRNA(Sec) (R08218, EC 6.1.1.11). Catalysed by seryl-tRNA synthetase: serS.

## Other genes on the map
* DSM112329_00284: tRNA-Glu [K14224]
* DSM112329_01076: tRNA-Tyr [K14236]

This pathway is Aminoacyl-tRNA biosynthesis - Paraconexibacter sp. AEG42_29.
KEGG pathway parq00970
Class: Genetic Information Processing > Translation
